fatty acid biosynthesis initiation I

Organism: Arabidopsis thaliana Ler
Source: LerCyc enzyme list, placed on PMN pathways by enzyme name (computationally predicted pathway/genome database)

Identifier: PWY-4381
Synonyms: de novo fatty acid biosynthesis, initial reactions; fatty acid biosynthesis initiation (bacteria and plants)
Pathway class: Fatty Acid Biosynthesis Initiation
Part of: superpathway of fatty acid biosynthesis II (plant)
Linked pathways: an acetoacetyl-[acp] -> palmitate biosynthesis II (bacteria and plants) -> fatty acid elongation -- saturated; acetyl-CoA -> pyruvate decarboxylation to acetyl CoA
Evidence in the reference record: experimental

Summary (from the reference record of this pathway):
Plant fatty acids are synthesized mainly in leaf mesophyll cells, seeds, and oil-accumulating fruits. The process occurs mainly in plastids, although mitochondria are also capable of synthesizing fatty acids [PMID 14660674]. The initial condensation of an acetyl group and a malonyl group to give rise to acetoacetyl-ACP is carried out by the condensing enzyme β-ketoacyl-[acp] synthase III. This plant enzyme specifically uses a malonyl-[acp] and acetyl-CoA. There is no evidence for the existence of a other enzymes capable of using acetyl-ACP, as seen in bacteria (see superpathway of fatty acid biosynthesis initiation) [PMID 12624762]. acetyl-CoA carboxylase complex is the controlling point for the flux of carbon into lipids. It is a biotin-containing multi-enzyme complex with two activities, biotin carboxylase and carboxyl transferase, catalyzing two half reactions condensing HCO3- with acetyl-CoA to yield malonyl-CoA: 1) a [biotin carboxyl-carrier-protein dimer]-N6-biotinyl-L-lysine + hydrogen carbonate + ATP => phosphate + a [carboxyl-carrier protein dimer]-N6-carboxybiotinyl-L-lysine + ADP + H+ (biotin carboxylase) 2) acetyl-CoA + a [carboxyl-carrier protein dimer]-N6-carboxybiotinyl-L-lysine => malonyl-CoA + a [biotin carboxyl-carrier-protein dimer]-N6-biotinyl-L-lysine (carboxyl transferase) Plants generally have two isoforms of acetyl-CoA carboxylase, the heteromeric form and the homomeric form. The heteromeric form (seen here) is plastid-localized and is involved in fatty acid biosynthesis. The homomeric form is cytosolic and is involved in very-long-chain fatty acid biosynthesis and synthesis of flavonoids.

Reactions in order:
1. acetyl-CoA + a [carboxyl-carrier protein dimer]-N6-carboxybiotinyl-L-lysine => malonyl-CoA + a [biotin carboxyl-carrier-protein dimer]-N6-biotinyl-L-lysine (EC 2.1.3.15; RXN0-5055)
   no enzyme is linked to this step in the database
2. malonyl-CoA + a soluble [acyl-carrier protein] => coenzyme A + a malonyl-[acp] (EC 2.3.1.39; MALONYL-COA-ACP-TRANSACYL-RXN)
   enzyme: [acyl-carrier-protein] S-malonyltransferase, encoded by GENE-AXX17_AT2G26270, GENE-AXX17_ATUG03410
3. acetyl-CoA + a malonyl-[acp] + H+ => an acetoacetyl-[acp] + coenzyme A + CO2 (EC 2.3.1.180; 2.3.1.180-RXN)
   enzyme: beta-ketoacyl-ACP synthase, encoded by GENE-AXX17_AT1G55920, GENE-AXX17_AT3G53870

Genes (4): GENE-AXX17_AT2G26270, GENE-AXX17_ATUG03410, GENE-AXX17_AT1G55920, GENE-AXX17_AT3G53870
